# Homologous recombination - Isoptericola variabilis
KEGG pathway iva03440
Organism: Isoptericola variabilis (Prokaryotes > Bacteria > Actinomycetota > Isoptericola)
Derived from the reference map by orthology, which does not show that the pathway is active here.
Class: Genetic Information Processing > Replication and repair

[Genes]
Isova_1055: single-strand binding protein [K03111]
Isova_2998: single-strand binding protein [K03111]
Isova_0004: DNA replication and repair protein recF [K03629]
Isova_1969: DNA repair protein recO [K03584]
Isova_2723: Recombination protein recR [K06187]
Isova_1246: Protein recA [K03553]
Isova_1470: DNA polymerase I [K02335; EC 2.7.7.7]
Isova_1654: Holliday junction ATP-dependent DNA helicase ruvA [K03550]
Isova_1653: Holliday junction ATP-dependent DNA helicase ruvB [K03551; EC 5.6.2.4]
Isova_1655: Crossover junction endodeoxyribonuclease ruvC [K01159; EC 3.1.21.10]
Isova_2093: DEAD/DEAH box helicase domain protein [K03655; EC 5.6.2.4]
Isova_0816: exodeoxyribonuclease V, beta subunit [K03582; EC 3.1.11.5]
Isova_0815: exodeoxyribonuclease V, gamma subunit [K03583; EC 3.1.11.5]
Isova_0817: exodeoxyribonuclease V, alpha subunit [K03581; EC 3.1.11.5]
Isova_1302: DNA polymerase III, alpha subunit [K02337; EC 2.7.7.7]
Isova_0002: DNA polymerase III, beta subunit [K02338; EC 2.7.7.7]
Isova_2736: DNA polymerase III, subunits gamma and tau [K02343; EC 2.7.7.7]
Isova_1993: DNA polymerase III, delta subunit [K02340; EC 2.7.7.7]
Isova_0427: DNA polymerase III, delta prime subunit [K02341; EC 2.7.7.7]
Isova_0721: Exonuclease RNase T and DNA polymerase III [K02342; EC 2.7.7.7]
Isova_0880: Exonuclease RNase T and DNA polymerase III [K02342; EC 2.7.7.7]
Isova_1819: DNA polymerase III, epsilon subunit [K02342; EC 2.7.7.7]
Isova_1598: primosomal protein N' [K04066; EC 5.6.2.4]
